Hopanoid biosynthesis in Leptospirillum ferrodiazotrophum

Class: Secondary metabolite biosynthesis. Proteins placed by automatic annotation (unreviewed entries).

Other members. Genes: UBAL3_69480035 (C6HUP1)
